Pathway: Amino sugar and nucleotide sugar metabolism - Callorhinchus milii (elephant shark)
KEGG pathway cmk00520
Organism: Callorhinchus milii (elephant shark) (Eukaryotes > Animals > other Vertebrates > Cartilaginous fishes)
The steps and any description are KEGG's general ones. This genome's genes are matched to them by orthology.
Class: Metabolism > Carbohydrate metabolism

UDP-GlcNAc biosynthesis, eukaryotes, Fru-6P => UDP-GlcNAc (module M00892, complete in this genome)
1) D-Fructose 6-phosphate => D-Glucosamine 6-phosphate. L-Glutamine + D-Fructose 6-phosphate <=> L-Glutamate + D-Glucosamine 6-phosphate (R00768, EC 2.6.1.16). Catalysed by glutamine---fructose-6-phosphate transaminase (isomerizing): 103183757, 103185861, 103190263.
2) D-Glucosamine 6-phosphate => N-Acetyl-D-glucosamine 6-phosphate. Acetyl-CoA + D-Glucosamine 6-phosphate <=> CoA + N-Acetyl-D-glucosamine 6-phosphate (R02058, EC 2.3.1.4). Catalysed by glucosamine-phosphate N-acetyltransferase: gnpnat1 (103175249).
3) N-Acetyl-D-glucosamine 6-phosphate <=> N-Acetyl-alpha-D-glucosamine 1-phosphate (R08193, EC 5.4.2.3). Catalysed by phosphoacetylglucosamine mutase: pgm3 (103178892).
4) N-Acetyl-alpha-D-glucosamine 1-phosphate => UDP-N-acetyl-alpha-D-glucosamine. UTP + N-Acetyl-alpha-D-glucosamine 1-phosphate <=> Diphosphate + UDP-N-acetyl-alpha-D-glucosamine (R00416, EC 2.7.7.23). Catalysed by UDP-N-acetylglucosamine/UDP-N-acetylgalactosamine diphosphorylase: uap1 (103180039), 103184673.

UDP-Glc biosynthesis, Glc => UDP-Glc (module M00549, complete in this genome)
1) alpha-D-Glucose => alpha-D-Glucose 6-phosphate. ATP + alpha-D-Glucose <=> ADP + alpha-D-Glucose 6-phosphate (R01786, EC 2.7.1.1, 2.7.1.2). Catalysed by hexokinase: 103185836, 103185837, 103190172, 103190173, 103190174, 103190177, 103190178, hk2 (103191025); glucokinase: gck (103187782).
2) alpha-D-Glucose 6-phosphate <=> D-Glucose 1-phosphate. D-Glucose 1-phosphate <=> alpha-D-Glucose 6-phosphate (R00959, EC 5.4.2.2). Catalysed by phosphoglucomutase: pgm1 (103188820); phosphoglucomutase / phosphopentomutase: pgm2 (103175848).
3) D-Glucose 1-phosphate <=> UDP-glucose. UTP + D-Glucose 1-phosphate <=> Diphosphate + UDP-glucose (R00289, EC 2.7.7.9). Catalysed by UTP--glucose-1-phosphate uridylyltransferase: ugp2b (103177940).

GDP-Man biosynthesis, Man => GDP-Man (module M01015, complete in this genome)
1) D-Mannose => D-Mannose 6-phosphate. ATP + D-Mannose <=> ADP + D-Mannose 6-phosphate (R01326, EC 2.7.1.1). Catalysed by hexokinase: 103185836, 103185837, 103190172, 103190173, 103190174, 103190177, 103190178, hk2.
2) D-Mannose 6-phosphate <=> D-Mannose 1-phosphate (R01818, EC 5.4.2.8). Catalysed by phosphomannomutase: pmm2 (103178826), 103189228.
3) D-Mannose 1-phosphate <=> GDP-mannose. GTP + D-Mannose 1-phosphate <=> Diphosphate + GDP-mannose (R00885, EC 2.7.7.13). Catalysed by mannose-1-phosphate guanylyltransferase: gmppb (103176754), gmppaa (103171895).

UDP-Gal biosynthesis, Gal => UDP-Gal (module M00554, complete in this genome)
1) alpha-D-Galactose => alpha-D-Galactose 1-phosphate. ATP + alpha-D-Galactose <=> ADP + alpha-D-Galactose 1-phosphate (R01092, EC 2.7.1.6). Catalysed by galactokinase: galk1 (103175641).
2) alpha-D-Galactose 1-phosphate <=> UDP-alpha-D-galactose. UDP-glucose + alpha-D-Galactose 1-phosphate <=> D-Glucose 1-phosphate + UDP-alpha-D-galactose (R00955, EC 2.7.7.12). Catalysed by UDPglucose--hexose-1-phosphate uridylyltransferase: galt (103184884).

GDP-L-Fuc biosynthesis, L-Fuc => GDP-L-Fuc (module M01001, complete in this genome)
1) L-Fucose => L-Fucose 1-phosphate. ATP + L-Fucose <=> ADP + L-Fucose 1-phosphate (R03161, EC 2.7.1.52). Catalysed by fucokinase: fcsk (103186660).
2) L-Fucose 1-phosphate <=> GDP-L-fucose. GTP + L-Fucose 1-phosphate <=> Diphosphate + GDP-L-fucose (R01951, EC 2.7.7.30). Catalysed by fucose-1-phosphate guanylyltransferase: fpgt (103174745).

UDP-Xyl/L-Ara biosynthesis, UDP-Glc => UDP-Xyl => UDP-L-Ala (module M00997, partly present)
1) UDP-glucose => UDP-glucuronate. UDP-glucose + H2O + 2 NAD+ <=> UDP-glucuronate + 2 NADH + 2 H+ (R00286, EC 1.1.1.22). Catalysed by UDPglucose 6-dehydrogenase: ugdh (103175860), 103184107.
2) UDP-glucuronate => UDP-D-xylose. UDP-glucuronate <=> UDP-D-xylose + CO2 (R01384, EC 4.1.1.35). Catalysed by UDP-glucuronate decarboxylase: uxs1 (103172247).
3) UDP-D-xylose <=> UDP-L-arabinose. Reaction R01473. No gene is listed for this step.

Further reactions
* N-Acetyl-alpha-D-galactosamine 1-phosphate <=> UDP-N-acetyl-D-galactosamine. UTP + N-Acetyl-alpha-D-galactosamine 1-phosphate <=> Diphosphate + UDP-N-acetyl-D-galactosamine (R10183, EC 2.7.7.83). Catalysed by UDP-N-acetylglucosamine/UDP-N-acetylgalactosamine diphosphorylase: uap1, 103184673.
* N-Acetyl-D-glucosamine => N-Acetyl-D-glucosamine 6-phosphate. ATP + N-Acetyl-D-glucosamine <=> ADP + N-Acetyl-D-glucosamine 6-phosphate (R01201, EC 2.7.1.59). Catalysed by N-acetylglucosamine kinase: nagk (103187258).
* D-Fructose 6-phosphate <=> D-Mannose 6-phosphate. D-Mannose 6-phosphate <=> D-Fructose 6-phosphate (R00772, EC 5.3.1.8). Catalysed by mannose-6-phosphate isomerase: mpi (103188220).
* UDP-glucose <=> UDP-alpha-D-galactose (R00291, EC 5.1.3.2). Catalysed by UDP-glucose 4-epimerase: gale (103188694).
* D-Glucuronate => D-Glucuronate 1-phosphate. ATP + D-Glucuronate <=> ADP + D-Glucuronate 1-phosphate (R01476, EC 2.7.1.43). Catalysed by glucuronokinase: gkup (103190789).
* D-Glucosamine 6-phosphate => D-Fructose 6-phosphate. D-Glucosamine 6-phosphate + H2O <=> D-Fructose 6-phosphate + Ammonia (R00765, EC 3.5.99.6). Catalysed by glucosamine-6-phosphate deaminase: gnpda1 (103189393).
* Chitin => N-Acetyl-D-glucosamine. Chitin + H2O <=> N-Acetyl-D-glucosamine + Chitin (R01206, EC 3.2.1.14). Catalysed by chitinase: 103182484, 103182487.
* N-Acetyl-D-mannosamine => N-Acetyl-D-mannosamine 6-phosphate. ATP + N-Acetyl-D-mannosamine <=> ADP + N-Acetyl-D-mannosamine 6-phosphate (R02705, EC 2.7.1.60). Catalysed by bifunctional UDP-N-acetylglucosamine 2-epimerase / N-acetylmannosamine kinase: gne (103177634).
* N-Acetyl-D-glucosamine 6-phosphate => D-Glucosamine 6-phosphate. N-Acetyl-D-glucosamine 6-phosphate + H2O <=> D-Glucosamine 6-phosphate + Acetate (R02059, EC 3.5.1.25). Catalysed by N-acetylglucosamine-6-phosphate deacetylase: amdhd2 (103178733).
* D-Glucosamine => D-Glucosamine 6-phosphate. ATP + D-Glucosamine <=> ADP + D-Glucosamine 6-phosphate (R01961, EC 2.7.1.1). Catalysed by hexokinase: 103185836, 103185837, 103190172, 103190173, 103190174, 103190177, 103190178, hk2.
* Chitin => Chitobiose. Chitin + H2O <=> Chitobiose + Chitin (R02334, EC 3.2.1.14). Catalysed by chitinase: 103182484, 103182487.
* Chitobiose => N-Acetyl-D-glucosamine. Chitobiose + H2O <=> 2 N-Acetyl-D-glucosamine (R00022, EC 3.2.1.52). Catalysed by hexosaminidase: hexb (103186366).
* alpha-D-Glucose 6-phosphate <=> beta-D-Fructose 6-phosphate (R02740, EC 5.3.1.9). Catalysed by glucose-6-phosphate isomerase: 103188064.
* alpha-D-Glucose 6-phosphate <=> D-Fructose 6-phosphate (R13199, EC 5.3.1.9). Catalysed by glucose-6-phosphate isomerase: 103188064.
* GDP-L-fucose <=> GDP-4-dehydro-6-deoxy-D-mannose. GDP-L-fucose + NADP+ <=> GDP-4-dehydro-6-deoxy-D-mannose + NADPH + H+ (R05692, EC 1.1.1.271). Catalysed by GDP-L-fucose synthase: gfus.1 (103179682).
* D-Fructose => D-Fructose 6-phosphate. ATP + D-Fructose <=> ADP + D-Fructose 6-phosphate (R00760, EC 2.7.1.1). Catalysed by hexokinase: 103185836, 103185837, 103190172, 103190173, 103190174, 103190177, 103190178, hk2.
* N-Acetyl-D-galactosamine => N-Acetyl-alpha-D-galactosamine 1-phosphate. N-Acetyl-D-galactosamine + ATP <=> N-Acetyl-alpha-D-galactosamine 1-phosphate + ADP (R08967, EC 2.7.1.157). Catalysed by N-acetylgalactosamine kinase: galk2 (103186962).

Other genes on the map
* nansa (103177631): N-acetylneuraminic acid synthase a [K05304; EC 2.5.1.56, 2.5.1.57, 2.5.1.132]
* 103177633: sialic acid synthase-like [K05304; EC 2.5.1.56, 2.5.1.57, 2.5.1.132]
* 103178930: N-acylneuraminate-9-phosphatase [K01097; EC 3.1.3.29]
* npl (103179995): N-acetylneuraminate lyase isoform X1 [K01639; EC 4.1.3.3]
* cmasa (103181066): N-acylneuraminate cytidylyltransferase A [K21749; EC 2.7.7.43, 2.7.7.92]
* 103188839: NADH-cytochrome b5 reductase-like isoform X1 [K00326; EC 1.6.2.2]
* 103178427: cytochrome b5 reductase 4-like [K00326; EC 1.6.2.2]
* 103175058: NADH-cytochrome b5 reductase 2 [K00326; EC 1.6.2.2]
* 103179052: NADH-cytochrome b5 reductase 3 [K00326; EC 1.6.2.2]
* 103179894: NADH-cytochrome b5 reductase 3 [K00326; EC 1.6.2.2]
* gmds (103188644): GDP-mannose 4,6 dehydratase [K01711; EC 4.2.1.47]

Compounds on the reference map, across all species
UDP-glucose; D-Glucose; UDP-N-acetyl-alpha-D-glucosamine; UDP-alpha-D-galactose; D-Fructose 6-phosphate; D-Fructose; GDP-mannose; D-Glucose 1-phosphate; CMP-N-acetylneuraminate; N-Acetyl-D-glucosamine; D-Mannose; UDP-glucuronate; D-Xylose; UDP-D-xylose; D-Glucuronate; UDP-N-acetyl-D-galactosamine; D-Arabinose; L-Arabinose; alpha-D-Glucose; N-Acetylneuraminate; D-Mannose 6-phosphate; GDP-L-fucose; D-Glucosamine; D-Galacturonate; D-Glucosamine 6-phosphate; N-Acetyl-D-glucosamine 6-phosphate; GDP-glucose; alpha-D-Galactose 1-phosphate; Chitin; ADP-glucose; CDP-glucose; UDP-D-galacturonate; D-Mannose 1-phosphate; N-Acetyl-D-mannosamine; alpha-D-Glucose 6-phosphate; Pectin; Chitosan; UDP-L-arabinose; GDP-D-mannuronate; alpha-D-Galactose; Ferricytochrome b5; Ferrocytochrome b5; L-Fucose; UDP-N-acetylmuramate; N-Acetyl-D-galactosamine; UDP-N-acetyl-D-mannosamine; CDP-4-dehydro-6-deoxy-D-glucose; GDP-4-dehydro-6-deoxy-D-mannose; UDP-apiose; Chitobiose; CDP-abequose; UDP-L-rhamnose; GDP-L-galactose; 1,4-beta-D-Xylan; Arabinan; N-Acetylmuramate; GDP-6-deoxy-D-talose; L-Fucose 1-phosphate; GDP-6-deoxy-D-mannose; N-Glycoloyl-neuraminate; CDP-3,6-dideoxy-D-glucose; CDP-3,6-dideoxy-D-mannose; CMP-N-glycoloylneuraminate; UDP-alpha-D-galactofuranose; beta-L-Arabinose 1-phosphate; 1-Phospho-alpha-D-galacturonate; UDP-4-dehydro-6-deoxy-D-glucose; N-Acetyl-D-mannosamine 6-phosphate; CDP-4-dehydro-3,6-dideoxy-D-glucose; N-Acetyl-alpha-D-glucosamine 1-phosphate; UDP-N-acetyl-2-amino-2-deoxy-D-glucuronate; UDP-2-acetamido-4-dehydro-2,6-dideoxyglucose; UDP-2-acetamido-4-amino-2,4,6-trideoxy-alpha-D-glucose; UDP-N-acetyl-3-(1-carboxyvinyl)-D-glucosamine; D-Glucuronate 1-phosphate; D-Glucosaminide; alpha-D-Glucosamine 1-phosphate; UDP-N-acetyl-D-mannosaminouronate; N-Acetylneuraminate 9-phosphate; D-Galactosamine 6-phosphate; UDP-6-sulfoquinovose; UDP-N-acetyl-D-galactosaminuronic acid; GDP-L-gulose; UDP-L-Ara4N; UDP-L-Ara4FN; UDP-L-Ara4O; Undecaprenyl phosphate alpha-L-Ara4FN; Undecaprenyl phosphate alpha-L-Ara4N; alpha-D-Arabinopyranose 1-phosphate; N-Acetylmuramic acid 6-phosphate; GDP-D-arabinopyranose; CDP-4-dehydro-3,6-dideoxy-D-glucose epimer; CDP-ascarylose; UDP-4-keto-rhamnose; N-Acetyl-alpha-D-galactosamine 1-phosphate; UDP-L-arabinofuranose; UDP-2,3-diacetamido-2,3-dideoxy-alpha-D-glucuronate; UDP-2,3-diacetamido-2,3-dideoxy-alpha-D-mannuronate; 1,6-Anhydro-N-acetyl-beta-muramate; UDP-2-acetamido-2,6-dideoxy-beta-L-arabino-hexos-4-ulose; UDP-4-amino-4,6-dideoxy-N-acetyl-beta-L-altrosamine; UDP-2,4-bis(acetamido)-2,4,6-trideoxy-beta-L-altropyranose; 2,4-Bis(acetamido)-2,4,6-trideoxy-beta-L-altropyranose; Pseudaminic acid; CMP-pseudaminic acid; UDP-N,N'-diacetylbacillosamine; UDP-2-acetamido-3-amino-2,3-dideoxy-alpha-D-glucuronate; UDP-2-acetamido-2-deoxy-alpha-D-ribo-hex-3-uluronate; N,N'-Diacetyllegionaminate; CMP-N,N'-diacetyllegionaminate; 2,4-Diacetamido-2,4,6-trideoxy-D-mannopyranose; GDP-4-amino-4,6-dideoxy-alpha-D-mannose; GDP-4-acetamido-4,6-dideoxy-alpha-D-mannose; 3-Deoxy-D-glycero-D-galacto-non-2-ulopyranosonate; N-Acetylmuramic acid alpha-1-phosphate; 3-Deoxy-D-glycero-D-galacto-non-2-ulopyranosonate 9-phosphate; CMP-3-deoxy-D-glycero-D-galacto-non-2-ulopyranosonate; alpha-D-Galactosamine 1-phosphate

Modules complete in this genome
* UDP-Glc biosynthesis, Glc => UDP-Glc (M00549)
* UDP-Gal biosynthesis, Gal => UDP-Gal (M00554)
* UDP-GlcNAc biosynthesis, eukaryotes, Fru-6P => UDP-GlcNAc (M00892)
* UDP-GlcNAc biosynthesis, GlcNAc => UDP-GlcNAc (M01003)
* GDP-Man biosynthesis, Man => GDP-Man (M01015)
* GDP-L-Fuc biosynthesis, L-Fuc => GDP-L-Fuc (M01001)
* GDP-Man biosynthesis, Fru-6P => GDP-Man (M01000)

Related pathways
* Glycolysis / Gluconeogenesis; Pentose and glucuronate interconversions; Fructose and mannose metabolism; Galactose metabolism; Ascorbate and aldarate metabolism; Starch and sucrose metabolism; N-Glycan biosynthesis; Neomycin, kanamycin and gentamicin biosynthesis
